Glycine cleavage in Petrocella atlantisensis

Genome GCF_900538275.1 (Clostridia); 5 of 5 orthologous groups present.

- GcvP1, Glycine cleavage system protein P (pyridoxal-binding), N-terminal domain (COG0403; EC 1.4.4.2): PATL70BA_RS00770 (WP_125135577.1, 443 aa)
- GcvP2, Glycine cleavage system protein P (pyridoxal-binding), C-terminal domain (COG1003; EC 1.4.4.2): PATL70BA_RS00765 (WP_125138363.1, 485 aa)
- GcvT, Glycine cleavage system protein T (aminomethyltransferase) (COG0404; EC 2.1.2.10): PATL70BA_RS00780 (WP_125135579.1, 362 aa)
- GcvH, Glycine cleavage system protein H (lipoate-binding) (COG0509): PATL70BA_RS00775 (WP_125135578.1, 127 aa)
- Lpd, Dihydrolipoyl dehydrogenase (COG1249; EC 1.8.1.4): PATL70BA_RS00760 (WP_125135576.1, 470 aa), PATL70BA_RS02955 (WP_125135981.1, 462 aa), PATL70BA_RS07440 (WP_125136785.1, 647 aa), PATL70BA_RS11305 (WP_125137454.1, 453 aa)
